FAD biosynthesis in Mycobacterium celatum

Class: Cofactor biosynthesis. Proteins placed by automatic annotation (unreviewed entries).

Sub-pathway: FAD from FMN
Step 1 of 1: FAD synthase (EC 2.7.7.2); riboflavin kinase (EC 2.7.1.26). Genes: AWB95_15475 (A0A1X1RNR3)
  FMN + ATP + H(+) = FAD + diphosphate [RHEA:17237]
  riboflavin + ATP = FMN + ADP + H(+) [RHEA:14357]
